Glycerol degradation I

Organism: Capsella rubella
Source: Plant Reactome R-CRU-1119321; GO: glycerol catabolic process (GO:0019563)

Inferred computationally, by protein orthology, from the curated rice pathway; names of forms and residue numbers follow that pathway's proteins.

Part of: Carbohydrate metabolism

Steps in order:

Step 1: Glycerol kinase
Equation: ATP + Glycerol -> ADP + G3P
Location: cytosol
Catalyst: glycerol kinase, glycerol kinase activity (EC 2.7.1.30)
Where:
  G3P = sn-glycerol 3-phosphate(2-)
  glycerol kinase = any of Homologues of FGGY family of carbohydrate kinases (LOC_OS04G55410), Carubv10007131m
  Homologues of FGGY family of carbohydrate kinases (LOC_OS04G55410) = any of Carubv10020301m, Carubv10020141m
Leads to: step 2

Step 2: Glycerol-3-phosphate dehydrogenase
Equation: G3P + ubiquinone -> DHAP + ubiquinol
Location: cytosol
Catalyst: Carubv10016039m, glycerol-3-phosphate dehydrogenase (quinone) activity (EC 1.1.5.3)
Where:
  ubiquinone = ubiquinones
  DHAP = glycerone phosphate(2-)

Members (4): Carubv10007131m, Carubv10016039m, Carubv10020141m, Carubv10020301m